Pathway: RNA polymerase - Pseudoduganella armeniaca
KEGG pathway masz03020
Organism: Pseudoduganella armeniaca (Prokaryotes > Bacteria > Betaproteobacteria > Pseudoduganella)
Genes are placed on KEGG's reference pathway by orthology. The organism may not use every step.
Class: Genetic Information Processing > Transcription

Genes
* rpoB (C9I28_26815): DNA-directed RNA polymerase subunit beta [K03043; EC 2.7.7.6]
* rpoC (C9I28_26810): DNA-directed RNA polymerase subunit beta' [K03046; EC 2.7.7.6]
* C9I28_26275: DNA-directed RNA polymerase subunit alpha [K03040; EC 2.7.7.6]
* C9I28_22635: DNA-directed RNA polymerase subunit omega [K03060; EC 2.7.7.6]
